One subsystem of AGORA2 Lactobacillus fermentum F 6, a genome-scale metabolic model of Lactobacillus fermentum F 6, version 2.01: 108 reactions and 6 genes.
Reactions are grouped by the subsystem they have in other AGORA2 strains.

1. 2-methylpropionyl-ACPmalonyl-[acyl-carrier-protein] C-acyltransferase (decarboxylating), EC 2.3.1.41
   2-methylpropionyl-ACP,isobutyryl-ACP + H+ + Malonyl-[acyl-carrier protein] => 4-methyl-3-oxo-pentanoyl-ACP + acyl carrier protein + CO2  (cytoplasm)
   Genes: LBFF_RS01720 and LBFF_RS01740

2. 4-methyl-3-oxo-pentanoyl-ACPNADP+ oxidoreductase, EC 1.1.1.100
   4-methyl-3-oxo-pentanoyl-ACP + H+ + NADPH <=> 4-methyl-3-hydroxy-pentanoyl-ACP + NADP+  (cytoplasm)
   Genes: LBFF_RS01735

3. 3-methylbutanoyl-ACPmalonyl-[acyl-carrier-protein] C-acyltransferase (decarboxylating), EC 2.3.1.41
   3-methylbutanoyl-ACP,isovaleryl-ACP + H+ + Malonyl-[acyl-carrier protein] => 5-methyl-3-oxo-hexanoyl-ACP + acyl carrier protein + CO2  (cytoplasm)
   Genes: LBFF_RS01740 and LBFF_RS01720

4. 5-methyl-3-oxo-hexanoyl-ACPNADP+ oxidoreductase, EC 1.1.1.100
   5-methyl-3-oxo-hexanoyl-ACP + H+ + NADPH <=> 5-methyl-3-hydroxy-hexanoyl-ACP + NADP+  (cytoplasm)
   Genes: LBFF_RS01735

5. 5-methyl-3-hydroxy-hexanoyl-ACP hydro-lyase, EC 4.2.1.59
   5-methyl-3-hydroxy-hexanoyl-ACP => 5-methyl-trans-hex-2-enoyl-ACP + H2O  (cytoplasm)

6. 5-methyl-trans-hex-2-enoyl-ACPNAD+ oxidoreductase (A-specific), EC 1.3.1.9
   5-methyl-trans-hex-2-enoyl-ACP + H+ + NADH => 5-methyl-hexanoyl-ACP + NAD+  (cytoplasm)
   Genes: LBFF_RS01770

7. 5-methyl-hexanoyl-ACPmalonyl-[acyl-carrier-protein] C-acyltransferase (decarboxylating), EC 2.3.1.41
   5-methyl-hexanoyl-ACP + H+ + Malonyl-[acyl-carrier protein] => 7-methyl-3-oxo-octanoyl-ACP + acyl carrier protein + CO2  (cytoplasm)
   Genes: LBFF_RS01720 and LBFF_RS01740

8. 7-methyl-3-oxo-octanoyl-ACPNADP+ oxidoreductase, EC 1.1.1.100
   7-methyl-3-oxo-octanoyl-ACP + H+ + NADPH <=> 7-methyl-3-hydroxy-octanoyl-ACP + NADP+  (cytoplasm)
   Genes: LBFF_RS01735

9. 7-methyl-3-hydroxy-octanoyl-ACP hydro-lyase, EC 4.2.1.59
   7-methyl-3-hydroxy-octanoyl-ACP => 7-methyl-trans-oct-2-enoyl-ACP + H2O  (cytoplasm)

10. 7-methyl-trans-oct-2-enoyl-ACPNAD+ oxidoreductase (A-specific), EC 1.3.1.9
   7-methyl-trans-oct-2-enoyl-ACP + H+ + NADH => 7-methyl-octanoyl-ACP + NAD+  (cytoplasm)
   Genes: LBFF_RS01770

11. 7-methyl-octanoyl-ACPmalonyl-[acyl-carrier-protein] C-acyltransferase (decarboxylating), EC 2.3.1.41
   7-methyl-octanoyl-ACP + H+ + Malonyl-[acyl-carrier protein] => 9-methyl-3-oxo-decanoyl-ACP + acyl carrier protein + CO2  (cytoplasm)
   Genes: LBFF_RS01740 and LBFF_RS01720

12. 9-methyl-3-oxo-decanoyl-ACPNADP+ oxidoreductase, EC 1.1.1.100
   9-methyl-3-oxo-decanoyl-ACP + H+ + NADPH <=> 9-methyl-3-hydroxy-decanoyl-ACP + NADP+  (cytoplasm)
   Genes: LBFF_RS01735

13. 9-methyl-3-hydroxy-decanoyl-ACP hydro-lyase, EC 4.2.1.59
   9-methyl-3-hydroxy-decanoyl-ACP => 9-methyl-trans-dec-2-enoyl-ACP + H2O  (cytoplasm)

14. 9-methyl-trans-dec-2-enoyl-ACPNAD+ oxidoreductase (A-specific), EC 1.3.1.9
   9-methyl-trans-dec-2-enoyl-ACP + H+ + NADH => 9-methyl-decanoyl-ACP + NAD+  (cytoplasm)
   Genes: LBFF_RS01770

15. 9-methyl-decanoyl-ACPmalonyl-[acyl-carrier-protein] C-acyltransferase (decarboxylating), EC 2.3.1.41
   9-methyl-decanoyl-ACP + H+ + Malonyl-[acyl-carrier protein] => 11-methyl-3-oxo-dodecanoyl-ACP + acyl carrier protein + CO2  (cytoplasm)
   Genes: LBFF_RS01720 and LBFF_RS01740

16. 11-methyl-3-oxo-dodecanoyl-ACPNADP+ oxidoreductase, EC 1.1.1.100
   11-methyl-3-oxo-dodecanoyl-ACP + H+ + NADPH <=> 11-methyl-3-hydroxy-dodecanoyl-ACP + NADP+  (cytoplasm)
   Genes: LBFF_RS01735

17. 11-methyl-3-hydroxy-dodecanoyl-ACP hydro-lyase, EC 4.2.1.59
   11-methyl-3-hydroxy-dodecanoyl-ACP => 11-methyl-trans-dodec-2-enoyl-ACP + H2O  (cytoplasm)

18. 11-methyl-trans-dodec-2-enoyl-ACPNAD+ oxidoreductase (A-specific), EC 1.3.1.9
   11-methyl-trans-dodec-2-enoyl-ACP + H+ + NADH => 11-methyl-dodecanoyl-ACP + NAD+  (cytoplasm)
   Genes: LBFF_RS01770

19. 11-methyl-dodecanoyl-ACPmalonyl-[acyl-carrier-protein] C-acyltransferase (decarboxylating), EC 2.3.1.41
   11-methyl-dodecanoyl-ACP + H+ + Malonyl-[acyl-carrier protein] => 13-methyl-3-oxo-tetra-decanoyl-ACP + acyl carrier protein + CO2  (cytoplasm)
   Genes: LBFF_RS01740 and LBFF_RS01720

20. 13-methyl-3-oxo-tetra-decanoyl-ACPNADP+ oxidoreductase, EC 1.1.1.100
   13-methyl-3-oxo-tetra-decanoyl-ACP + H+ + NADPH <=> 13-methyl-3-hydroxy-tetra-decanoyl-ACP + NADP+  (cytoplasm)
   Genes: LBFF_RS01735

21. 13-methyl-3-hydroxy-tetra-decanoyl-ACP hydro-lyase, EC 4.2.1.59
   13-methyl-3-hydroxy-tetra-decanoyl-ACP => 13-methyl-trans-tetra-dec-2-enoyl-ACP + H2O  (cytoplasm)

22. 13-methyl-trans-tetra-dec-2-enoyl-ACPNAD+ oxidoreductase (A-specific), EC 1.3.1.9
   13-methyl-trans-tetra-dec-2-enoyl-ACP + H+ + NADH => 13-methyl-tetra-decanoyl-ACP + NAD+  (cytoplasm)
   Genes: LBFF_RS01770

23. 13-methyl-tetra-decanoyl-ACPmalonyl-[acyl-carrier-protein] C-acyltransferase (decarboxylating), EC 2.3.1.41
   13-methyl-tetra-decanoyl-ACP + H+ + Malonyl-[acyl-carrier protein] => 15-methyl-3-oxo-hexa-decanoyl-ACP + acyl carrier protein + CO2  (cytoplasm)
   Genes: LBFF_RS01720 and LBFF_RS01740

24. 15-methyl-3-oxo-hexa-decanoyl-ACPNADP+ oxidoreductase, EC 1.1.1.100
   15-methyl-3-oxo-hexa-decanoyl-ACP + H+ + NADPH <=> 15-methyl-3-hydroxy-hexa-decanoyl-ACP + NADP+  (cytoplasm)
   Genes: LBFF_RS01735

25. 15-methyl-3-hydroxy-hexa-decanoyl-ACP hydro-lyase, EC 4.2.1.59
   15-methyl-3-hydroxy-hexa-decanoyl-ACP => 15-methyl-trans-hexa-dec-2-enoyl-ACP + H2O  (cytoplasm)

26. 15-methyl-trans-hexa-dec-2-enoyl-ACPNAD+ oxidoreductase (A-specific), EC 1.3.1.9
   15-methyl-trans-hexa-dec-2-enoyl-ACP + H+ + NADH => 15-methyl-hexa-decanoyl-ACP + NAD+  (cytoplasm)
   Genes: LBFF_RS01770

27. 4-methyl-3-oxo-hexanoyl-ACPmalonyl-[acyl-carrier-protein] C-acyltransferase (decarboxylating), EC 2.3.1.41
   2-methylbutanoyl-ACP,2-methylbutyryl-ACP + H+ + Malonyl-[acyl-carrier protein] => 4-methyl-3-oxo-hexanoyl-ACP + acyl carrier protein + CO2  (cytoplasm)
   Genes: LBFF_RS01720 and LBFF_RS01740

28. 4-methyl-3-oxo-hexanoyl-ACPNADP+ oxidoreductase, EC 1.1.1.100
   4-methyl-3-oxo-hexanoyl-ACP + H+ + NADPH <=> 4-methyl-3-hydroxy-hexanoyl-ACP + NADP+  (cytoplasm)
   Genes: LBFF_RS01735

29. 4-methyl-3-hydroxy-hexanoyl-ACP hydro-lyase, EC 4.2.1.59
   4-methyl-3-hydroxy-hexanoyl-ACP => 4-methyl-trans-hex-2-enoyl-ACP + H2O  (cytoplasm)

30. 4-methyl-trans-hex-2-enoyl-ACPNAD+ oxidoreductase (A-specific), EC 1.3.1.9
   4-methyl-trans-hex-2-enoyl-ACP + H+ + NADH => 4-methyl-hexanoyl-ACP + NAD+  (cytoplasm)
   Genes: LBFF_RS01770

31. 4-methyl-hexanoyl-ACPmalonyl-[acyl-carrier-protein] C-acyltransferase (decarboxylating), EC 2.3.1.41
   4-methyl-hexanoyl-ACP + H+ + Malonyl-[acyl-carrier protein] => 6-methyl-3-oxo-octanoyl-ACP + acyl carrier protein + CO2  (cytoplasm)
   Genes: LBFF_RS01720 and LBFF_RS01740

32. 6-methyl-3-oxo-octanoyl-ACPNADP+ oxidoreductase, EC 1.1.1.100
   6-methyl-3-oxo-octanoyl-ACP + H+ + NADPH <=> 6-methyl-3-hydroxy-octanoyl-ACP + NADP+  (cytoplasm)
   Genes: LBFF_RS01735

33. 6-methyl-3-hydroxy-octanoyl-ACP hydro-lyase, EC 4.2.1.59
   6-methyl-3-hydroxy-octanoyl-ACP => 6-methyl-trans-oct-2-enoyl-ACP + H2O  (cytoplasm)

34. 6-methyl-trans-oct-2-enoyl-ACPNAD+ oxidoreductase (A-specific), EC 1.3.1.9
   6-methyl-trans-oct-2-enoyl-ACP + H+ + NADH => 6-methyl-octanoyl-ACP + NAD+  (cytoplasm)
   Genes: LBFF_RS01770

35. 6-methyl-octanoyl-ACPmalonyl-[acyl-carrier-protein] C-acyltransferase (decarboxylating), EC 2.3.1.41
   6-methyl-octanoyl-ACP + H+ + Malonyl-[acyl-carrier protein] => 8-methyl-3-oxo-decanoyl-ACP + acyl carrier protein + CO2  (cytoplasm)
   Genes: LBFF_RS01720 and LBFF_RS01740

36. 8-methyl-3-oxo-decanoyl-ACPNADP+ oxidoreductase, EC 1.1.1.100
   8-methyl-3-oxo-decanoyl-ACP + H+ + NADPH <=> 8-methyl-3-hydroxy-decanoyl-ACP + NADP+  (cytoplasm)
   Genes: LBFF_RS01735

37. 8-methyl-3-hydroxy-decanoyl-ACP hydro-lyase, EC 4.2.1.59
   8-methyl-3-hydroxy-decanoyl-ACP => 8-methyl-trans-dec-2-enoyl-ACP + H2O  (cytoplasm)

38. 8-methyl-trans-dec-2-enoyl-ACPNAD+ oxidoreductase (A-specific), EC 1.3.1.9
   8-methyl-trans-dec-2-enoyl-ACP + H+ + NADH => 8-methyl-decanoyl-ACP + NAD+  (cytoplasm)
   Genes: LBFF_RS01770

39. 8-methyl-decanoyl-ACPmalonyl-[acyl-carrier-protein] C-acyltransferase (decarboxylating), EC 2.3.1.41
   8-methyl-decanoyl-ACP + H+ + Malonyl-[acyl-carrier protein] => 10-methyl-3-oxo-dodecanoyl-ACP + acyl carrier protein + CO2  (cytoplasm)
   Genes: LBFF_RS01740 and LBFF_RS01720

40. 10-methyl-3-oxo-dodecanoyl-ACPNADP+ oxidoreductase, EC 1.1.1.100
   10-methyl-3-oxo-dodecanoyl-ACP + H+ + NADPH <=> 10-methyl-3-hydroxy-dodecanoyl-ACP + NADP+  (cytoplasm)
   Genes: LBFF_RS01735

41. 10-methyl-3-hydroxy-dodecanoyl-ACP hydro-lyase, EC 4.2.1.59
   10-methyl-3-hydroxy-dodecanoyl-ACP => 10-methyl-trans-dodec-2-enoyl-ACP + H2O  (cytoplasm)

42. 10-methyl-trans-dodec-2-enoyl-ACPNAD+ oxidoreductase (A-specific), EC 1.3.1.9
   10-methyl-trans-dodec-2-enoyl-ACP + H+ + NADH => 10-methyl-dodecanoyl-ACP + NAD+  (cytoplasm)
   Genes: LBFF_RS01770

43. 10-methyl-dodecanoyl-ACPmalonyl-[acyl-carrier-protein] C-acyltransferase (decarboxylating), EC 2.3.1.41
   10-methyl-dodecanoyl-ACP + H+ + Malonyl-[acyl-carrier protein] => 12-methyl-3-oxo-tetra-decanoyl-ACP + acyl carrier protein + CO2  (cytoplasm)
   Genes: LBFF_RS01740 and LBFF_RS01720

44. 12-methyl-3-oxo-tetra-decanoyl-ACPNADP+ oxidoreductase, EC 1.1.1.100
   12-methyl-3-oxo-tetra-decanoyl-ACP + H+ + NADPH <=> 12-methyl-3-hydroxy-tetra-decanoyl-ACP + NADP+  (cytoplasm)
   Genes: LBFF_RS01735

45. 12-methyl-3-hydroxy-tetra-decanoyl-ACP hydro-lyase, EC 4.2.1.59
   12-methyl-3-hydroxy-tetra-decanoyl-ACP => 12-methyl-trans-tetra-dec-2-enoyl-ACP + H2O  (cytoplasm)

46. 12-methyl-trans-tetra-dec-2-enoyl-ACPNAD+ oxidoreductase (A-specific), EC 1.3.1.9
   12-methyl-trans-tetra-dec-2-enoyl-ACP + H+ + NADH => 12-methyl-tetra-decanoyl-ACP + NAD+  (cytoplasm)
   Genes: LBFF_RS01770

47. 12-methyl-tetra-decanoyl-ACPmalonyl-[acyl-carrier-protein] C-acyltransferase (decarboxylating), EC 2.3.1.41
   12-methyl-tetra-decanoyl-ACP + H+ + Malonyl-[acyl-carrier protein] => 14-methyl-3-oxo-hexa-decanoyl-ACP + acyl carrier protein + CO2  (cytoplasm)
   Genes: LBFF_RS01720 and LBFF_RS01740

48. 14-methyl-3-oxo-hexa-decanoyl-ACPNADP+ oxidoreductase, EC 1.1.1.100
   14-methyl-3-oxo-hexa-decanoyl-ACP + H+ + NADPH <=> 14-methyl-3-hydroxy-hexa-decanoyl-ACP + NADP+  (cytoplasm)
   Genes: LBFF_RS01735

49. 14-methyl-3-hydroxy-hexa-decanoyl-ACP hydro-lyase, EC 4.2.1.59
   14-methyl-3-hydroxy-hexa-decanoyl-ACP => 14-methyl-trans-hexa-dec-2-enoyl-ACP + H2O  (cytoplasm)

50. 14-methyl-trans-hexa-dec-2-enoyl-ACPNAD+ oxidoreductase (A-specific), EC 1.3.1.9
   14-methyl-trans-hexa-dec-2-enoyl-ACP + H+ + NADH => 14-methyl-hexa-decanoyl-ACP + NAD+  (cytoplasm)
   Genes: LBFF_RS01770

51. 10-methyl-trans-undec-2-enoyl-ACPNAD+ oxidoreductase (A-specific), EC 1.3.1.9
   10-methyl-trans-undec-2-enoyl-ACP + H+ + NADH => 10-methyl-undecanoyl-ACP + NAD+  (cytoplasm)
   Genes: LBFF_RS01770

52. 10-methyl-undecanoyl-ACPmalonyl-[acyl-carrier-protein] C-acyltransferase (decarboxylating), EC 2.3.1.41
   10-methyl-undecanoyl-ACP + H+ + Malonyl-[acyl-carrier protein] => 12-methyl-3-oxo-tridecanoyl-ACP + acyl carrier protein + CO2  (cytoplasm)
   Genes: LBFF_RS01720 and LBFF_RS01740

53. 12-methyl-3-oxo-tridecanoyl-ACPNADP+ oxidoreductase, EC 1.1.1.100
   12-methyl-3-oxo-tridecanoyl-ACP + H+ + NADPH <=> 12-methyl-3-hydroxy-tridecanoyl-ACP + NADP+  (cytoplasm)
   Genes: LBFF_RS01735

54. 12-methyl-trans-tridec-2-enoyl-ACPNAD+ oxidoreductase (A-specific), EC 1.3.1.9
   12-methyl-trans-tridec-2-enoyl-ACP + H+ + NADH => 12-methyl-tridecanoyl-ACP + NAD+  (cytoplasm)
   Genes: LBFF_RS01770

55. 12-methyl-tridecanoyl-ACPmalonyl-[acyl-carrier-protein] C-acyltransferase (decarboxylating), EC 2.3.1.41
   12-methyl-tridecanoyl-ACP + H+ + Malonyl-[acyl-carrier protein] => 14-methyl-3-oxo-pentadecanoyl-ACP + acyl carrier protein + CO2  (cytoplasm)
   Genes: LBFF_RS01720 and LBFF_RS01740

56. 14-methyl-3-oxo-pentadecanoyl-ACPNADP+ oxidoreductase, EC 1.1.1.100
   14-methyl-3-oxo-pentadecanoyl-ACP + H+ + NADPH <=> 14-methyl-3-hydroxy-pentadecanoyl-ACP + NADP+  (cytoplasm)
   Genes: LBFF_RS01735

57. 14-methyl-trans-pentadec-2-enoyl-ACPNAD+ oxidoreductase (A-specific), EC 1.3.1.9
   14-methyl-trans-pentadec-2-enoyl-ACP + H+ + NADH => 14-methyl-pentadecanoyl-ACP + NAD+  (cytoplasm)
   Genes: LBFF_RS01770

58. 4-methyl-trans-pent-2-enoyl-ACPNAD+ oxidoreductase (A-specific), EC 1.3.1.9
   4-methyl-trans-pent-2-enoyl-ACP + H+ + NADH => 4-methyl-pentanoyl-ACP + NAD+  (cytoplasm)
   Genes: LBFF_RS01770

59. 4-methyl-pentanoyl-ACPmalonyl-[acyl-carrier-protein] C-acyltransferase (decarboxylating), EC 2.3.1.41
   4-methyl-pentanoyl-ACP + H+ + Malonyl-[acyl-carrier protein] => 6-methyl-3-oxo-heptanoyl-ACP + acyl carrier protein + CO2  (cytoplasm)
   Genes: LBFF_RS01740 and LBFF_RS01720

60. 6-methyl-3-oxo-heptanoyl-ACPNADP+ oxidoreductase, EC 1.1.1.100
   6-methyl-3-oxo-heptanoyl-ACP + H+ + NADPH <=> 6-methyl-3-hydroxy-heptanoyl-ACP + NADP+  (cytoplasm)
   Genes: LBFF_RS01735

61. 6-methyl-trans-hept-2-enoyl-ACPNAD+ oxidoreductase (A-specific), EC 1.3.1.9
   6-methyl-trans-hept-2-enoyl-ACP + H+ + NADH => 6-methyl-heptanoyl-ACP + NAD+  (cytoplasm)
   Genes: LBFF_RS01770

62. 6-methyl-heptanoyl-ACPmalonyl-[acyl-carrier-protein] C-acyltransferase (decarboxylating), EC 2.3.1.41
   6-methyl-heptanoyl-ACP + H+ + Malonyl-[acyl-carrier protein] => 8-methyl-3-oxo-nonanoyl-ACP + acyl carrier protein + CO2  (cytoplasm)
   Genes: LBFF_RS01720 and LBFF_RS01740

63. 8-methyl-3-oxo-nonanoyl-ACPNADP+ oxidoreductase, EC 1.1.1.100
   8-methyl-3-oxo-nonanoyl-ACP + H+ + NADPH <=> 8-methyl-3-hydroxy-nonanoyl-ACP + NADP+  (cytoplasm)
   Genes: LBFF_RS01735

64. 8-methyl-trans-non-2-enoyl-ACPNAD+ oxidoreductase (A-specific), EC 1.3.1.9
   8-methyl-trans-non-2-enoyl-ACP + H+ + NADH => 8-methyl-nonanoyl-ACP + NAD+  (cytoplasm)
   Genes: LBFF_RS01770

65. 8-methyl-nonanoyl-ACPmalonyl-[acyl-carrier-protein] C-acyltransferase (decarboxylating), EC 2.3.1.41
   8-methyl-nonanoyl-ACP + H+ + Malonyl-[acyl-carrier protein] => 10-methyl-3-oxo-undecanoyl-ACP + acyl carrier protein + CO2  (cytoplasm)
   Genes: LBFF_RS01720 and LBFF_RS01740

66. 10-methyl-3-oxo-undecanoyl-ACPNADP+ oxidoreductase, EC 1.1.1.100
   10-methyl-3-oxo-undecanoyl-ACP + H+ + NADPH <=> 10-methyl-3-hydroxy-undecanoyl-ACP + NADP+  (cytoplasm)
   Genes: LBFF_RS01735

67. 3-hydroxyacyl-CoA dehydrogenase (acetoacetyl-CoA), EC 1.1.1.35
   Acetoacetyl-CoA + H+ + NADH <=> (S)-3-hydroxybutanoyl-CoA(4-) + NAD+  (cytoplasm)
   Genes: (LBFF_RS05525 and unknown gene) or LBFF_RS05525

68. 3-hydroxyacyl-CoA dehydrogenase (3-oxohexanoyl-CoA), EC 1.1.1.35
   3-Oxohexanoyl-CoA + H+ + NADH <=> (S)-3-Hydroxyhexanoyl-CoA + NAD+  (cytoplasm)
   Genes: (unknown gene and LBFF_RS05525) or LBFF_RS05525

69. 3-hydroxyacyl-CoA dehydrogenase (3-oxooctanoyl-CoA), EC 1.1.1.35
   3-Oxooctanoyl-CoA + H+ + NADH <=> (S)-3-Hydroxyoctanoyl-CoA + NAD+  (cytoplasm)
   Genes: (unknown gene and LBFF_RS05525) or LBFF_RS05525

70. 3-hydroxyacyl-CoA dehydrogenase (3-oxodecanoyl-CoA), EC 1.1.1.35
   3-Oxodecanoyl-CoA + H+ + NADH <=> (S)-3-Hydroxydecanoyl-CoA + NAD+  (cytoplasm)
   Genes: (unknown gene and LBFF_RS05525) or LBFF_RS05525

71. 3-hydroxyacyl-CoA dehydrogenase (3-oxododecanoyl-CoA), EC 1.1.1.35
   3-Oxododecanoyl-CoA + H+ + NADH <=> (S)-3-Hydroxydodecanoyl-CoA + NAD+  (cytoplasm)
   Genes: (LBFF_RS05525 and unknown gene) or LBFF_RS05525

72. 3-hydroxyacyl-CoA dehydrogenase (3-oxotetradecanoyl-CoA), EC 1.1.1.35
   3-Oxotetradecanoyl-CoA + H+ + NADH <=> (S)-3-Hydroxytetradecanoyl-CoA + NAD+  (cytoplasm)
   Genes: (unknown gene and LBFF_RS05525) or LBFF_RS05525

73. 3-hydroxyacyl-CoA dehydrogenase (3-oxohexadecanoyl-CoA), EC 1.1.1.35
   3-oxopalmitoyl-CoA(4-) + H+ + NADH <=> (S)-3-Hydroxyhexadecanoyl-CoA + NAD+  (cytoplasm)
   Genes: (unknown gene and LBFF_RS05525) or LBFF_RS05525

74. 3-hydroxyacyl-CoA dehydrogenase (2-Methylacetoacetyl-CoA), EC 1.1.1.35
   (2S,3S)-3-hydroxy-2-methylbutanoyl-CoA(4-) + NAD+ <=> 2-methylacetoacetyl-CoA(4-) + H+ + NADH  (cytoplasm)
   Genes: (LBFF_RS05525 and unknown gene) or LBFF_RS05525

75. 3-hydroxyadipyl-CoA dehydrogenase (NADH), EC 1.1.1.35
   (3S)-3-Hydroxyadipyl-CoA + NAD+ => H+ + NADH + 3-Oxoadipyl-CoA  (cytoplasm)
   Genes: (LBFF_RS05525 and unknown gene) or LBFF_RS05525

76. beta-ketoacyl-ACP synthase, EC 2.3.1.41
   Acetyl-ACP + H+ + Malonyl-[acyl-carrier protein] => acyl carrier protein + Acetoacetyl-ACP + CO2  (cytoplasm)
   Genes: LBFF_RS01720 and LBFF_RS01740

77. 3-oxoacyl-[acyl-carrier-protein] reductase (n-C4:0), EC 1.1.1.100
   Acetoacetyl-ACP + H+ + NADPH <=> (3R)-3-Hydroxyacyl-[acyl-carrier protein] + NADP+  (cytoplasm)
   Genes: LBFF_RS01735

78. 3-hydroxyacyl-[acyl-carrier-protein] dehydratase (n-C4:0), EC 4.2.1.59
   (3R)-3-Hydroxyacyl-[acyl-carrier protein] => But-2-enoyl-[acyl-carrier protein] + H2O  (cytoplasm)

79. enoyl-[acyl-carrier-protein] reductase (NADH) (n-C4:0), EC 1.3.1.9
   But-2-enoyl-[acyl-carrier protein] + H+ + NADH => Butyryl-ACP (n-C4:0ACP) + NAD+  (cytoplasm)
   Genes: LBFF_RS01770

80. 3-oxoacyl-[acyl-carrier-protein] synthase (n-C6:0), EC 2.3.1.41
   Butyryl-ACP (n-C4:0ACP) + H+ + Malonyl-[acyl-carrier protein] => 3-Oxohexanoyl-[acyl-carrier protein] + acyl carrier protein + CO2  (cytoplasm)
   Genes: LBFF_RS01720 and LBFF_RS01740

81. 3-oxoacyl-[acyl-carrier-protein] reductase (n-C6:0), EC 1.1.1.100
   3-Oxohexanoyl-[acyl-carrier protein] + H+ + NADPH <=> (R)-3-Hydroxyhexanoyl-[acyl-carrier protein] + NADP+  (cytoplasm)
   Genes: LBFF_RS01735

82. 3-hydroxyacyl-[acyl-carrier-protein] dehydratase (n-C6:0), EC 4.2.1.59
   (R)-3-Hydroxyhexanoyl-[acyl-carrier protein] => H2O + trans-Hex-2-enoyl-[acyl-carrier protein]  (cytoplasm)

83. enoyl-[acyl-carrier-protein] reductase (NADH) (n-C6:0), EC 1.3.1.9
   H+ + NADH + trans-Hex-2-enoyl-[acyl-carrier protein] => Hexanoyl-ACP (n-C6:0ACP) + NAD+  (cytoplasm)
   Genes: LBFF_RS01770

84. 3-oxoacyl-[acyl-carrier-protein] synthase (n-C8:0), EC 2.3.1.41
   H+ + Hexanoyl-ACP (n-C6:0ACP) + Malonyl-[acyl-carrier protein] => 3-Oxooctanoyl-[acyl-carrier protein] + acyl carrier protein + CO2  (cytoplasm)
   Genes: LBFF_RS01720 and LBFF_RS01740

85. 3-oxoacyl-[acyl-carrier-protein] reductase (n-C8:0), EC 1.1.1.100
   3-Oxooctanoyl-[acyl-carrier protein] + H+ + NADPH <=> (R)-3-Hydroxyoctanoyl-[acyl-carrier protein] + NADP+  (cytoplasm)
   Genes: LBFF_RS01735

86. 3-hydroxyacyl-[acyl-carrier-protein] dehydratase (n-C8:0), EC 4.2.1.59
   (R)-3-Hydroxyoctanoyl-[acyl-carrier protein] => H2O + trans-Oct-2-enoyl-[acyl-carrier protein]  (cytoplasm)

87. enoyl-[acyl-carrier-protein] reductase (NADH) (n-C8:0), EC 1.3.1.9
   H+ + NADH + trans-Oct-2-enoyl-[acyl-carrier protein] => NAD+ + Octanoyl-ACP (n-C8:0ACP)  (cytoplasm)
   Genes: LBFF_RS01770

88. 3-oxoacyl-[acyl-carrier-protein] synthase (n-C10:0), EC 2.3.1.41
   H+ + Malonyl-[acyl-carrier protein] + Octanoyl-ACP (n-C8:0ACP) => 3-Oxodecanoyl-[acyl-carrier protein] + acyl carrier protein + CO2  (cytoplasm)
   Genes: LBFF_RS01720 and LBFF_RS01740

89. 3-oxoacyl-[acyl-carrier-protein] reductase (n-C10:0), EC 1.1.1.100
   3-Oxodecanoyl-[acyl-carrier protein] + H+ + NADPH <=> (R)-3-Hydroxydecanoyl-[acyl-carrier protein] + NADP+  (cytoplasm)
   Genes: LBFF_RS01735

90. 3-hydroxyacyl-[acyl-carrier-protein] dehydratase (n-C10:0), EC 4.2.1.59
   (R)-3-Hydroxydecanoyl-[acyl-carrier protein] => H2O + trans-Dec-2-enoyl-[acyl-carrier protein]  (cytoplasm)

91. enoyl-[acyl-carrier-protein] reductase (NADH) (n-C10:0), EC 1.3.1.9
   H+ + NADH + trans-Dec-2-enoyl-[acyl-carrier protein] => Decanoyl-ACP (n-C10:0ACP) + NAD+  (cytoplasm)
   Genes: LBFF_RS01770

92. 3-oxoacyl-[acyl-carrier-protein] synthase (n-C12:0), EC 2.3.1.41
   Decanoyl-ACP (n-C10:0ACP) + H+ + Malonyl-[acyl-carrier protein] => 3-Oxododecanoyl-[acyl-carrier protein] + acyl carrier protein + CO2  (cytoplasm)
   Genes: LBFF_RS01720 and LBFF_RS01740

93. 3-oxoacyl-[acyl-carrier-protein] reductase (n-C12:0), EC 1.1.1.100
   3-Oxododecanoyl-[acyl-carrier protein] + H+ + NADPH <=> (R)-3-Hydroxydodecanoyl-[acyl-carrier protein] + NADP+  (cytoplasm)
   Genes: LBFF_RS01735

94. 3-hydroxyacyl-[acyl-carrier-protein] dehydratase (n-C12:0), EC 4.2.1.59
   (R)-3-Hydroxydodecanoyl-[acyl-carrier protein] => H2O + trans-Dodec-2-enoyl-[acyl-carrier protein]  (cytoplasm)

95. enoyl-[acyl-carrier-protein] reductase (NADH) (n-C12:0), EC 1.3.1.9
   H+ + NADH + trans-Dodec-2-enoyl-[acyl-carrier protein] => Dodecanoyl-ACP (n-C12:0ACP) + NAD+  (cytoplasm)
   Genes: LBFF_RS01770

96. 3-oxoacyl-[acyl-carrier-protein] synthase (n-C14:0), EC 2.3.1.41
   Dodecanoyl-ACP (n-C12:0ACP) + H+ + Malonyl-[acyl-carrier protein] => 3-Oxotetradecanoyl-[acyl-carrier protein] + acyl carrier protein + CO2  (cytoplasm)
   Genes: LBFF_RS01740 and LBFF_RS01720

97. 3-oxoacyl-[acyl-carrier-protein] reductase (n-C14:0), EC 1.1.1.100
   3-Oxotetradecanoyl-[acyl-carrier protein] + H+ + NADPH <=> (R)-3-Hydroxytetradecanoyl-[acyl-carrier protein] + NADP+  (cytoplasm)
   Genes: LBFF_RS01735

98. 3-hydroxyacyl-[acyl-carrier-protein] dehydratase (n-C14:0), EC 4.2.1.59
   (R)-3-Hydroxytetradecanoyl-[acyl-carrier protein] => H2O + trans-Tetradec-2-enoyl-[acyl-carrier protein]  (cytoplasm)

99. enoyl-[acyl-carrier-protein] reductase (NADH) (n-C14:0), EC 1.3.1.9
   H+ + NADH + trans-Tetradec-2-enoyl-[acyl-carrier protein] => Myristoyl-ACP (n-C14:0ACP) + NAD+  (cytoplasm)
   Genes: LBFF_RS01770

100. 3-oxoacyl-[acyl-carrier-protein] synthase (n-C16:0), EC 2.3.1.41
   H+ + Malonyl-[acyl-carrier protein] + Myristoyl-ACP (n-C14:0ACP) => 3-Oxohexadecanoyl-[acyl-carrier protein] + acyl carrier protein + CO2  (cytoplasm)
   Genes: LBFF_RS01740 and LBFF_RS01720

101. 3-oxoacyl-[acyl-carrier-protein] reductase (n-C16:0), EC 1.1.1.100
   3-Oxohexadecanoyl-[acyl-carrier protein] + H+ + NADPH <=> R-3-hydroxypalmitoyl-[acyl-carrier protein] + NADP+  (cytoplasm)
   Genes: LBFF_RS01735

102. 3-hydroxyacyl-[acyl-carrier-protein] dehydratase (n-C16:0), EC 4.2.1.59
   R-3-hydroxypalmitoyl-[acyl-carrier protein] => H2O + trans-Hexadec-2-enoyl-[acyl-carrier protein]  (cytoplasm)

103. enoyl-[acyl-carrier-protein] reductase (NADH) (n-C16:0), EC 1.3.1.9
   H+ + NADH + trans-Hexadec-2-enoyl-[acyl-carrier protein] => NAD+ + Palmitoyl-ACP (n-C16:0ACP)  (cytoplasm)
   Genes: LBFF_RS01770

104. 3-oxoacyl-[acyl-carrier-protein] synthase (n-C18:0), EC 2.3.1.41
   H+ + Malonyl-[acyl-carrier protein] + Palmitoyl-ACP (n-C16:0ACP) => 3-Oxooctadecanoyl-[acyl-carrier protein] + acyl carrier protein + CO2  (cytoplasm)
   Genes: LBFF_RS01720 and LBFF_RS01740

105. 3-oxoacyl-[acyl-carrier-protein] reductase (n-C18:0), EC 1.1.1.100
   3-Oxooctadecanoyl-[acyl-carrier protein] + H+ + NADPH <=> (R)-3-Hydroxyoctadecanoyl-[acyl-carrier protein] + NADP+  (cytoplasm)
   Genes: LBFF_RS01735

106. 3-hydroxyacyl-[acyl-carrier-protein] dehydratase (n-C18:0), EC 4.2.1.59
   (R)-3-Hydroxyoctadecanoyl-[acyl-carrier protein] => H2O + trans-octadec-2-enoyl-[acyl-carrier protein]  (cytoplasm)

107. enoyl-[acyl-carrier-protein] reductase (NADH) (n-C18:0), EC 1.3.1.9
   H+ + NADH + trans-octadec-2-enoyl-[acyl-carrier protein] => NAD+ + Octadecanoyl-ACP (n-C18:0ACP)  (cytoplasm)
   Genes: LBFF_RS01770

108. Palmitoyl Coenzyme A Hydrolase
   arachidyl coenzyme A + H2O <=> arachidate + CoA + H+  (cytoplasm)
   Genes: LBFF_RS09010

Subsystem: Fatty acid synthesis